Organism: Ramlibacter tataouinensis TTB310. Proteins placed by automatic annotation (unreviewed entries).

Member: apolipoprotein N-acyltransferase (EC 2.3.1.269). Genes: lnt (Rta_05540, F5XW61)
  N-terminal S-1,2-diacyl-sn-glyceryl-L-cysteinyl-[lipoprotein] + a glycerophospholipid = N-acyl-S-1,2-diacyl-sn-glyceryl-L-cysteinyl-[lipoprotein] + a 2-acyl-sn-glycero-3-phospholipid + H(+) [RHEA:48228]

Pathway: lipoprotein biosynthesis (N-acyl transfer) (protein modification) in Ramlibacter tataouinensis TTB310.
